AGORA2 Rhizobium giardinii bv giardinii H152: Tryptophan metabolism
Organism: Rhizobium giardinii bv giardinii H152
9 reactions and 13 genes.

reaction | equation | compartment | EC | gene rule | PMID
Acetyl Coenzyme A C-Acetyltransferase | 2 Acetyl-CoA <=> Acetoacetyl-CoA + Coenzyme A | cytosol | 2.3.1.9 | (A3AY_RS0132835 or A3AY_RS0102270 or A3AY_RS0129610) or (A3AY_RS0114225 or A3AY_RS0125025 or A3AY_RS0102270 or A3AY_RS0132835 or A3AY_RS0113095 or A3AY_RS0110440 or A3AY_RS0129610) | -
anthranilate synthase | chorismate + L-glutamine => anthranilate + L-glutamate + proton + Pyruvate | cytosol | 4.1.3.27 | A3AY_RS0117230 and A3AY_RS0117230 | -
anthranilate phosphoribosyltransferase | anthranilate + 5-Phospho-alpha-D-ribose 1-diphosphate => Diphosphate + N-(5-Phospho-D-ribosyl)anthranilate | cytosol | 2.4.2.18 | A3AY_RS0105965 | -
phosphoribosylanthranilate isomerase | N-(5-Phospho-D-ribosyl)anthranilate <=> 1-(2-Carboxyphenylamino)-1-deoxy-D-ribulose 5-phosphate | cytosol | 5.3.1.24 | A3AY_RS0118445 | -
indole-3-glycerol-phosphate synthase | 1-(2-Carboxyphenylamino)-1-deoxy-D-ribulose 5-phosphate + proton => C-(3-Indolyl)-glycerol 3-phosphate + Carbon dioxide + Water | cytosol | 4.1.1.48 | A3AY_RS0105960 | -
tryptophan synthase (indoleglycerol phosphate) | C-(3-Indolyl)-glycerol 3-phosphate + L-serine => Glyceraldehyde 3-phosphate + Water + L-tryptophan | cytosol | 4.2.1.20 | A3AY_RS0118435 and A3AY_RS0118440 | -
(1S,2R)-1-C-(indol-3-yl)glycerol 3-phosphate | C-(3-Indolyl)-glycerol 3-phosphate <=> Glyceraldehyde 3-phosphate + Indole | cytosol | 4.2.1.20 | A3AY_RS0118435 and A3AY_RS0118440 | -
tryptophan synthase (indole) | Indole + L-serine => Water + L-tryptophan | cytosol | 4.2.1.122, 4.2.1.20 | A3AY_RS0118435 and A3AY_RS0118440 | -
anthranilate synthase 2 | chorismate + Ammonium => anthranilate + Water + proton + Pyruvate | cytosol | 4.1.3.27 | A3AY_RS0117230 and A3AY_RS0117230 | -

Genes: A3AY_RS0132835, A3AY_RS0102270, A3AY_RS0129610, A3AY_RS0114225, A3AY_RS0125025, A3AY_RS0113095, A3AY_RS0110440, A3AY_RS0105965, A3AY_RS0117230, A3AY_RS0105960, A3AY_RS0118445, A3AY_RS0118435, A3AY_RS0118440